D-Amino acid metabolism - Reinekea forsetii
KEGG pathway rfo00470
Organism: Reinekea forsetii (Prokaryotes > Bacteria > other Gammaproteobacteria > Reinekea)
Projected from a reference pathway through KEGG orthologs, so not all of it need apply to this organism.
Class: Metabolism > Metabolism of other amino acids

## Reactions
2,5-Dioxopentanoate => 2-Oxoglutarate. 2,5-Dioxopentanoate + NADP+ + H2O <=> 2-Oxoglutarate + NADPH + H+ (R00264, EC 1.2.1.26). Catalysed by 2,5-dioxopentanoate dehydrogenase: REIFOR_00743.
L-Arginine <=> D-Arginine (R00567, EC 5.1.1.10). Catalysed by amino-acid racemase: REIFOR_01799.
L-Alanine <=> D-Alanine (R00401, EC 5.1.1.1). Catalysed by alanine racemase: REIFOR_01089.
D-Alanine => D-Alanyl-D-alanine. ATP + 2 D-Alanine <=> ADP + Orthophosphate + D-Alanyl-D-alanine (R01150, EC 6.3.2.4). Catalysed by D-alanine-D-alanine ligase: REIFOR_02669.
L-Glutamine <=> D-Glutamine (R00579, EC 5.1.1.10). Catalysed by amino-acid racemase: REIFOR_01799.
D-Glutamate => UDP-N-acetylmuramoyl-L-alanyl-D-glutamate. ATP + UDP-N-acetylmuramoyl-L-alanine + D-Glutamate <=> ADP + Orthophosphate + UDP-N-acetylmuramoyl-L-alanyl-D-glutamate (R02783, EC 6.3.2.9). Catalysed by UDP-N-acetylmuramoylalanine--D-glutamate ligase: REIFOR_02673.
L-Glutamate <=> D-Glutamate (R00260, EC 5.1.1.3). Catalysed by glutamate racemase: REIFOR_02109.
L-Serine <=> D-Serine (R00589, EC 5.1.1.10). Catalysed by amino-acid racemase: REIFOR_01799.
L-Ornithine <=> D-Ornithine (R00672, EC 5.1.1.10). Catalysed by amino-acid racemase: REIFOR_01799.
L-Cysteine <=> D-Cysteine (R00903, EC 5.1.1.10). Catalysed by amino-acid racemase: REIFOR_01799.
LL-2,6-Diaminoheptanedioate <=> meso-2,6-Diaminoheptanedioate (R02735, EC 5.1.1.7). Catalysed by diaminopimelate epimerase: dapF (REIFOR_00170).
meso-2,6-Diaminoheptanedioate => L-Lysine. meso-2,6-Diaminoheptanedioate <=> L-Lysine + CO2 (R00451, EC 4.1.1.20). Catalysed by diaminopimelate decarboxylase: lysA (REIFOR_00171).
L-Lysine <=> D-Lysine (R00460, EC 5.1.1.10). Catalysed by amino-acid racemase: REIFOR_01799.
